Organism: Mus musculus (translated from human by orthology)
Evidence: text mining, prediction, high-throughput screens or automatic expansion of pathway diagrams; not curated as such by hand

Text-mined or predicted regulation:
1. Rara (Retinoic acid receptor alpha) induces transcription of [this gene product] [GEREDB; PMID 20456496]
2. Sp1 induces transcription of [this gene product] [ExTRI; PMID 10850422]
3. Transcription factors without a cited paper, each regulates transcription of [this gene product]: Bcl11a, Ctcf, Ebf1, Ep300, Irf4, Mef2a, Mef2c, Pax5, Spi1, Srf, Tcf12, Zeb1 [ENCODE-distal]; Foxa1 [ENCODE-proximal, PAZAR, DoRothEA confidence D]

Target: Krt4
Identifier: P07744
Protein name: Keratin, type II cytoskeletal 4